Plant polysaccharide degradation in Akkermansia muciniphila YL44
Subsystem of AGORA2 Akkermansia muciniphila YL44, a genome-scale metabolic model of Akkermansia muciniphila YL44, version 2.01. It holds 3 reactions and 2 genes.

1. a-galactosidase (melibiose), EC 3.2.1.22
   H2O + Melibiose → D-Galactose + D-glucose  (cytosol)
   Genes: Akkermansia_muciniphila_YL44__.RAST.CDS.371 or Akkermansia_muciniphila_YL44__.RAST.CDS.2654

2. a-galactosidase (stachyose), EC 3.2.1.22
   H2O + Stachyose ⇌ D-Galactose + Raffinose  (cytosol)
   Genes: Akkermansia_muciniphila_YL44__.RAST.CDS.371 or Akkermansia_muciniphila_YL44__.RAST.CDS.2654

3. Raffinose galactohydrolase, EC 3.2.1.22
   H2O + Raffinose → D-Galactose + Sucrose  (cytosol)
   Genes: Akkermansia_muciniphila_YL44__.RAST.CDS.2654 or Akkermansia_muciniphila_YL44__.RAST.CDS.371